MapMan bin: Cell cycle organisation > mitosis and meiosis > chromatin condensation > condensin I/II complex > component CAP-E2/SMC2
Species: Physcomitrium patens
Database: MapMan bin assignment (PLAZA 5.0)
Identifier: 13.3.1.1.2
Parent bin: Cell cycle organisation > mitosis and meiosis > chromatin condensation > condensin I/II complex

Genes assigned to this bin (1):
- LOC112290839 (structural maintenance of chromosomes protein 2-1)
